Beta-alanine metabolism in Turicibacter sanguinis ERR1022323
Subsystem of AGORA2 Turicibacter sanguinis ERR1022323, a genome-scale metabolic model of Turicibacter sanguinis ERR1022323, version 2.01. It holds 4 reactions and 2 genes.

1. Aminobutyraldehyde Dehydrogenase, EC 1.2.1.-, 1.2.1.19, 1.2.1.3
   4-Aminobutanal + Water + Nicotinamide adenine dinucleotide -> 4-Aminobutanoate + 2 proton + Nicotinamide adenine dinucleotide - reduced  (cytosol)
   Genes: ERR1022323.contigs.RAST.CDS.6799
   Rhea 19108; KEGG R02549; MetaNetX MNXR95191

2. 4-Aminobutyraldehyde:nad[c]+ oxidoreductase, EC 1.2.1.3
   4-Aminobutanal + Water + Nicotinamide adenine dinucleotide phosphate <-> 4-Aminobutanoate + 2 proton + Nicotinamide adenine dinucleotide phosphate - reduced  (cytosol)
   Genes: ERR1022323.contigs.RAST.CDS.6799
   MetaNetX MNXR14923

3. Aspartate 1-Decarboxylase, EC 4.1.1.11, 4.1.1.15
   L-aspartate + proton -> beta-alanine + Carbon dioxide  (cytosol)
   Genes: ERR1022323.contigs.RAST.CDS.1928
   Rhea 19500; KEGG R00489; MetaNetX MNXR96077

4. Beta-Aminopropion Aldehyde:NAD+ Oxidoreductase
   beta-Aminopropion aldehyde + Water + Nicotinamide adenine dinucleotide -> beta-alanine + 2 proton + Nicotinamide adenine dinucleotide - reduced  (cytosol)
   Genes: ERR1022323.contigs.RAST.CDS.6799
   MetaNetX MNXR95891

Genes: ERR1022323.contigs.RAST.CDS.6799, ERR1022323.contigs.RAST.CDS.1928